Organism: Micromonospora craniellae. Proteins placed by automatic annotation (unreviewed entries).

Other members. Genes: D0Q02_13335 (A0A372G081)

Pathway: UDP-alpha-D-xylose biosynthesis (nucleotide-sugar biosynthesis) in Micromonospora craniellae.
